Formaldehyde assimilation via RuMP pathway in Pyrococcus abyssi GE5

Class: One-carbon metabolism. Proteins placed by automatic annotation (unreviewed entries).

Sub-pathway: D-fructose 6-phosphate from D-ribulose 5-phosphate and formaldehyde
Step 1 of 2: 3-hexulose-6-phosphate synthase (EC 4.1.2.43). Genes: PAB1222 (Q9UXZ5)
  D-ribulose 5-phosphate + formaldehyde = D-arabino-hex-3-ulose 6-phosphate [RHEA:25201]
